# Lipid metabolism > glycerolipid biosynthesis > phosphatidylcholine > acyl-CoA:lysophosphatidylcholine acyltransferase

Organism: Acer truncatum
Source: MapMan bin assignment (PLAZA 5.0)

Genes assigned to this bin (1):
- Atru.chr9.1544

Identifier: 5.2.5.6
Parent bin: Lipid metabolism > glycerolipid biosynthesis > phosphatidylcholine
